Organism: Cucumis sativus L.
Source: MapMan bin assignment (PLAZA 5.0)

Endoplasmic reticulum-plasma membrane transfer (6):
CsaV3_1G034390, CsaV3_2G016040, CsaV3_2G029640, CsaV3_5G036200, CsaV3_6G036540, CsaV3_7G000940

Endoplasmic reticulum-plastid transfer (21):
CsaV3_1G006380, CsaV3_1G006390, CsaV3_1G044650, CsaV3_2G010880, CsaV3_3G018000, CsaV3_4G004510, CsaV3_4G027210, CsaV3_4G028240, CsaV3_4G034890, CsaV3_5G032080, CsaV3_5G033790, CsaV3_6G000270, CsaV3_6G003160, CsaV3_6G004500, CsaV3_6G004510, CsaV3_6G013450, CsaV3_6G051940, CsaV3_7G002030, CsaV3_7G002420, CsaV3_7G005820, CsaV3_7G034680

Fatty acid export protein (3):
CsaV3_3G023050, CsaV3_4G027190, CsaV3_4G027790

Peroxisomal fatty acid transporter (1):
CsaV3_4G008940

Fatty acid transporter (1):
CsaV3_1G002200

MapMan bin: Lipid metabolism > lipid trafficking
Identifier: 5.8
Parent bin: Lipid metabolism
Child terms with annotated genes: Lipid metabolism > lipid trafficking > endoplasmic reticulum-plasma membrane lipid transfer (6); Lipid metabolism > lipid trafficking > endoplasmic reticulum-plastid lipid transfer (21); Lipid metabolism > lipid trafficking > fatty acid export protein (FAX) (3); Lipid metabolism > lipid trafficking > peroxisomal fatty acid transporter (PXA1) (1); Lipid metabolism > lipid trafficking > fatty acid transporter (ABCA) (1)
